# Predicted complex B3GAT1-CASKIN2
Organism: Homo sapiens
Complex Portal accession: CPX-10919

Components:
- CASKIN2 (Caskin-2, UniProt Q8WXE0)
- B3GAT1 (Galactosylgalactosylxylosylprotein 3-beta-glucuronosyltransferase 1, UniProt Q9P2W7)

hu.MAP: huMAP3_15130.1
Evidence: machine learning method evidence used in automatic assertion (ECO:0008004)